Organism: Brassica napus
Source: MapMan bin assignment (PLAZA 5.0)

Genes assigned to this bin (6):
A04p07100 C07p46910 A03p48820 A09p45360 C08p27540 C04p40680

MapMan bin: Cellular respiration > oxidative phosphorylation > ATP synthase complex > membrane MF0 subcomplex > subunit d
Identifier: 2.4.6.1.4
Parent bin: Cellular respiration > oxidative phosphorylation > ATP synthase complex > membrane MF0 subcomplex
